Porphyrin and chlorophyll metabolism in Vibrio splendidus
Subsystem of Vibrio_splendidus_S43_bc38__testmultiplegenomes_RAST_fbamodel_SEED_model (TheMEMOLab/SalmonMicrobialGenomeAtlas_SMGA), a genome-scale metabolic model of Vibrio splendidus. It holds 25 reactions and 23 genes.
The model file names no subsystems; reactions are grouped by the subsystem or pathway that their identifiers have in BiGG, VMH, KEGG or MetaCyc, so a group may be only a fragment of its pathway.

1. Uroporphyrinogen I carboxy-lyase, EC 4.1.1.37
   4 H+ + UroporphyrinogenI => 4 CO2 + CoproporphyrinogenI  (cytosol_0)
   Genes: Vibrio_splendidus_S43_bc38__testmultiplegenomes.RAST.CDS.142

2. ATP:cob(I)yrinic acid-a,c-diamide Cobeta-adenosyltransferase, EC 2.5.1.17
   ATP + H+ + Cob(I)yrinate diamide => Triphosphate + Adenosyl cobyrinate diamide  (cytosol_0)
   Genes: Vibrio_splendidus_S43_bc38__testmultiplegenomes.RAST.CDS.4694 or (Vibrio_splendidus_S43_bc38__testmultiplegenomes.RAST.CDS.4356 or Vibrio_splendidus_S43_bc38__testmultiplegenomes.RAST.CDS.1012)

3. adenosylcobyric acid synthase (glutamine-hydrolysing), EC 6.3.5.10
   4 H2O + 4 ATP + 4 L-Glutamine + Adenosyl cobyrinate diamide => 4 ADP + 4 Phosphate + 4 L-Glutamate + 4 H+ + Adenosylcobyric acid  (cytosol_0)
   Genes: Vibrio_splendidus_S43_bc38__testmultiplegenomes.RAST.CDS.3377

4. adenosylcobyric acid:(R)-1-aminopropan-2-yl phosphate ligase, EC 6.3.1.10
   ATP + (R)-1-Aminopropan-2-yl phosphate + Adenosylcobyric acid => ADP + Phosphate + H+ + Adenosyl cobinamide phosphate  (cytosol_0)
   Genes: Vibrio_splendidus_S43_bc38__testmultiplegenomes.RAST.CDS.2783

5. Adenosyl cobinamide phosphate guanyltransferase, EC 2.7.7.62
   GTP + Adenosyl cobinamide phosphate => PPi + H+ + Adenosylcobinamide-GDP  (cytosol_0)
   Genes: Vibrio_splendidus_S43_bc38__testmultiplegenomes.RAST.CDS.1799

6. Adenosylcobalamin 5'-phosphate synthase, EC 2.7.8.26
   alpha-Ribazole + Adenosylcobinamide-GDP <=> H+ + GMP + Calomide  (cytosol_0)
   Genes: Vibrio_splendidus_S43_bc38__testmultiplegenomes.RAST.CDS.1800

7. adenosylcobyric acid:(R)-1-aminopropan-2-ol ligase (ADP-forming), EC 6.3.1.10
   ATP + 1-Aminopropan-2-ol + Adenosylcobyric acid => ADP + Phosphate + H+ + Adenosyl cobinamide  (cytosol_0)
   Genes: Vibrio_splendidus_S43_bc38__testmultiplegenomes.RAST.CDS.2783

8. Adenosyl cobinamide kinase, EC 2.7.1.156
   ATP + Adenosyl cobinamide => ADP + H+ + Adenosyl cobinamide phosphate  (cytosol_0)
   Genes: Vibrio_splendidus_S43_bc38__testmultiplegenomes.RAST.CDS.2202 or Vibrio_splendidus_S43_bc38__testmultiplegenomes.RAST.CDS.1799

9. rxn04413, EC 2.7.1.156
   GTP + Adenosyl cobinamide => GDP + H+ + Adenosyl cobinamide phosphate  (cytosol_0)
   Genes: Vibrio_splendidus_S43_bc38__testmultiplegenomes.RAST.CDS.1799 or Vibrio_splendidus_S43_bc38__testmultiplegenomes.RAST.CDS.2202

10. 5 aminolevulinate hydro lyase adding 5 aminolevulinate and cyclizing porphobilinogen forming, EC 4.2.1.24
   2 5-Aminolevulinate => 2 H2O + H+ + Porphobilinogen  (cytosol_0)
   Genes: Vibrio_splendidus_S43_bc38__testmultiplegenomes.RAST.CDS.3169

11. porphobilinogen 4 2 carboxyethyl 3 carboxymethylpyrrol 2 ylmethyltransferase hydrolysing, EC 2.5.1.61, 4.3.1.8
   H2O + 4 Porphobilinogen => 4 NH3 + Hydroxymethylbilane  (cytosol_0)
   Genes: Vibrio_splendidus_S43_bc38__testmultiplegenomes.RAST.CDS.66

12. Hydroxymethylbilane hydro-lyase(cyclizing), EC 4.2.1.75
   Hydroxymethylbilane <=> H2O + UroporphyrinogenIII  (cytosol_0)
   Genes: Vibrio_splendidus_S43_bc38__testmultiplegenomes.RAST.CDS.65

13. Uroporphyrinogen-III carboxy-lyase, EC 4.1.1.37
   4 H+ + UroporphyrinogenIII => 4 CO2 + CoproporphyrinogenIII  (cytosol_0)
   Genes: Vibrio_splendidus_S43_bc38__testmultiplegenomes.RAST.CDS.142

14. coproporphyrinogen III S adenosyl L methionine oxidoreductasedecarboxylating, EC 1.3.98.3, 1.3.99.22
   2 S-Adenosyl-L-methionine + CoproporphyrinogenIII => 2 CO2 + 2 L-Methionine + ProtoporphyrinogenIX + 2 5'-Deoxyadenosine  (cytosol_0)
   Genes: Vibrio_splendidus_S43_bc38__testmultiplegenomes.RAST.CDS.3159

15. Coproporphyrinogen:oxygen oxidoreductase(decarboxylating), EC 1.3.3.3
   O2 + 2 H+ + CoproporphyrinogenIII => 2 H2O + 2 CO2 + ProtoporphyrinogenIX  (cytosol_0)
   Genes: Vibrio_splendidus_S43_bc38__testmultiplegenomes.RAST.CDS.3213

16. S-Adenosyl-L-methionine:uroporphyrin-III C-methyltransferase, EC 1.3.1.76
   NAD + Precorrin 2 <=> NADH + 2 H+ + Sirohydrochlorin  (cytosol_0)
   Genes: Vibrio_splendidus_S43_bc38__testmultiplegenomes.RAST.CDS.1503

17. S-Adenosyl-L-methionine:uroporphyrin-III C-methyltransferase, EC 4.99.1.4
   2 H+ + Siroheme <=> Sirohydrochlorin + Fe2+  (cytosol_0)
   Genes: Vibrio_splendidus_S43_bc38__testmultiplegenomes.RAST.CDS.1503

18. protoheme ferro lyase protoporphyrin forming, EC 4.99.1.1
   Protoporphyrin + Fe2+ <=> Heme + 2 H+  (cytosol_0)
   Genes: Vibrio_splendidus_S43_bc38__testmultiplegenomes.RAST.CDS.832

19. protoheme IX farnesyltransferase, EC 2.5.1.-
   H2O + Heme + Farnesyldiphosphate => PPi + H+ + hemeO  (cytosol_0)
   Genes: Vibrio_splendidus_S43_bc38__testmultiplegenomes.RAST.CDS.2235 or Vibrio_splendidus_S43_bc38__testmultiplegenomes.RAST.CDS.3863

20. (S)-4-Amino-5-oxopentanoate 4,5-aminomutase, EC 5.4.3.8
   5-Aminolevulinate <=> L-Glutamate1-semialdehyde  (cytosol_0)
   Genes: Vibrio_splendidus_S43_bc38__testmultiplegenomes.RAST.CDS.549

21. hydrogenobyrinic-acid-a,c-diamide:cobalt cobalt-ligase (ADP-forming), EC 6.6.1.2
   H2O + ATP + Co2+ + Hydrogenobyrinate diamide => ADP + Phosphate + 2 H+ + Cob(II)yrinate diamide  (cytosol_0)
   Genes: Vibrio_splendidus_S43_bc38__testmultiplegenomes.RAST.CDS.4654 or Vibrio_splendidus_S43_bc38__testmultiplegenomes.RAST.CDS.4655

22. ATP:cobinamide Cobeta-adenosyltransferase, EC 2.5.1.17
   ATP + H+ + Cobinamide => Triphosphate + Adenosyl cobinamide  (cytosol_0)
   Genes: Vibrio_splendidus_S43_bc38__testmultiplegenomes.RAST.CDS.4694 or (Vibrio_splendidus_S43_bc38__testmultiplegenomes.RAST.CDS.4356 or Vibrio_splendidus_S43_bc38__testmultiplegenomes.RAST.CDS.1012)

23. ATP:cob(I)alamin Co-beta-adenosyltransferase, EC 2.5.1.17
   ATP + Cbl => Calomide + Triphosphate  (cytosol_0)
   Genes: Vibrio_splendidus_S43_bc38__testmultiplegenomes.RAST.CDS.4694 or (Vibrio_splendidus_S43_bc38__testmultiplegenomes.RAST.CDS.1012 or Vibrio_splendidus_S43_bc38__testmultiplegenomes.RAST.CDS.4356)

24. Nicotinate nucleotide dimethylbenzimidazole phospho D ribosyltransferase, EC 2.4.2.21
   Nicotinate ribonucleotide + Dimethylbenzimidazole <=> H+ + Niacin + alpha-Ribazole 5'-phosphate  (cytosol_0)
   Genes: Vibrio_splendidus_S43_bc38__testmultiplegenomes.RAST.CDS.1801

25. alpha-ribazole 5-phosphate phosphatase, EC 3.1.3.73
   H2O + alpha-Ribazole 5'-phosphate => Phosphate + alpha-Ribazole  (cytosol_0)
   Genes: Vibrio_splendidus_S43_bc38__testmultiplegenomes.RAST.CDS.1798